MapMan bin: RNA processing > pre-RNA splicing > U2-type-intron-specific major spliceosome > U1 small nuclear ribonucleoprotein particle (snRNP) > regulatory protein (DDX5) of pre-mRNA splicing
Species: Cucumis sativus
Database: MapMan bin assignment (MapMan store resource 536)
Identifier: 16.1.1.1.4
Parent bin: RNA processing > pre-RNA splicing > U2-type-intron-specific major spliceosome > U1 small nuclear ribonucleoprotein particle (snRNP)

Genes assigned to this bin (2):
- csav3_1g001160
- csav3_3g043910
